DNA damage response > DNA repair polymerase activities > DNA polymerase (REV1)
Setaria italica, MapMan bin assignment (PLAZA 5.0)

Identifier: 14.2.5
Parent bin: DNA damage response > DNA repair polymerase activities

Genes assigned to this bin (1):
- Seita.4G252700
